MapMan bin: Cell cycle organisation > mitosis and meiosis > metaphase to anaphase transition > Anaphase-Promoting Complex/Cyclosome (APC/C)-dependent ubiquitination > APC/C E3 ubiquitin protein ligase complex > catalytic core subcomplex > scaffold component APC2
Species: Setaria italica
Database: MapMan bin assignment (PLAZA 5.0)
Identifier: 13.3.3.1.1.3.1
Parent bin: Cell cycle organisation > mitosis and meiosis > metaphase to anaphase transition > Anaphase-Promoting Complex/Cyclosome (APC/C)-dependent ubiquitination > APC/C E3 ubiquitin protein ligase complex > catalytic core subcomplex

Genes assigned to this bin (1):
- Seita.7G143300
